# Solute transport > primary active transport > P-type ATPase superfamily > P4 family > phospholipid flippase complex > regulatory component ALIS

Organism: Digitaria exilis
Source: MapMan bin assignment (PLAZA 5.0)

Genes assigned to this bin (10):
Dexi1A01G0005910, Dexi2A01G0026110, Dexi2B01G0024710, Dexi3A01G0018170, Dexi3B01G0018590, Dexi4A01G0019990, Dexi4B01G0019520, Dexi9A01G0006190, Dexi9A01G0048870, Dexi9B01G0005900

Identifier: 24.1.2.4.1.2
Parent bin: Solute transport > primary active transport > P-type ATPase superfamily > P4 family > phospholipid flippase complex
